Organism: Hydromonas duriensis. Proteins placed by automatic annotation (unreviewed entries).

Sub-pathway: 3-deoxy-D-manno-octulosonate from D-ribulose 5-phosphate
Step 2 of 3: 3-deoxy-8-phosphooctulonate synthase (EC 2.5.1.55). Genes: kdsA (DFR44_10583, A0A4R6Y9N1)
  D-arabinose 5-phosphate + phosphoenolpyruvate + H2O = 3-deoxy-alpha-D-manno-2-octulosonate-8-phosphate + phosphate [RHEA:14053]

Pathway: 3-deoxy-D-manno-octulosonate biosynthesis (carbohydrate biosynthesis) in Hydromonas duriensis.
